Organism: Acromyrmex insinuator. Proteins placed by automatic annotation (unreviewed entries).

Member: adrenodoxin-NADP(+) reductase (EC 1.18.1.6). Genes: Dare (G6Z75_0009605, A0A836JK98)
  2 reduced [adrenodoxin] + NADP(+) + H(+) = 2 oxidized [adrenodoxin] + NADPH [RHEA:42312]

Pathway: cholesterol metabolism (steroid metabolism) in Acromyrmex insinuator.
